Pantothenate/CoA biosynthesis in Natronococcus occultus SP4

Genome GCF_000328685.1 (Euryarchaeota); 8 of 13 orthologous groups present.

- PanB, Ketopantoate hydroxymethyltransferase (COG0413; EC 2.1.2.11): NATOC_RS13400 (WP_015321988.1, 270 aa)
  (6R)-5,10-methylene-5,6,7,8-tetrahydrofolate + 3-methyl-2-oxobutanoate + H2O = 2-dehydropantoate + (6S)-5,6,7,8-tetrahydrofolate
- PanE, Ketopantoate reductase (COG1893; EC 1.1.1.169): NATOC_RS19105 (WP_015323126.1, 299 aa)
  (R)-pantoate + NADP(+) = 2-dehydropantoate + NADPH + H(+)
- GadA, Aspartate 1-decarboxylase (COG0076; EC 4.1.1.11): NATOC_RS02935 (WP_281170493.1, 365 aa)
  L-aspartate + H(+) = beta-alanine + CO2
- aPPS, Archaeal pantothenate synthetase (pantoate--beta-alanine ligase, ADP-forming) (COG1701; EC 6.3.2.44): NATOC_RS12915 (WP_015321891.1, 259 aa)
  (R)-pantoate + beta-alanine + ATP = (R)-pantothenate + ADP + phosphate + H(+)
- PoK, Archaeal pantoate kinase (COG1829; EC 2.7.1.169): NATOC_RS12910 (WP_015321890.1, 275 aa)
  (R)-pantoate + ATP = (R)-4-phosphopantoate + ADP + H(+)
- CoaBC, Phosphopantothenoylcysteine synthetase (COG0452; EC 4.1.1.36;EC 6.3.2.5): NATOC_RS02655 (WP_015319870.1, 400 aa)
  N-[(R)-4-phosphopantothenoyl]-L-cysteine + H(+) = (R)-4'-phosphopantetheine + CO2; (R)-4'-phosphopantothenate + L-cysteine + CTP = N-[(R)-4-phosphopantothenoyl]-L-cysteine + CMP + diphosphate + H(+)
- CAB4, Phosphopantetheine adenylyltransferase (COG1019; EC 2.7.7.3): NATOC_RS06640 (WP_015320653.1, 164 aa)
  (R)-4'-phosphopantetheine + ATP + H(+) = 3'-dephospho-CoA + diphosphate
- CoaE, Dephospho-CoA kinase (COG0237; EC 2.7.1.24): NATOC_RS00615 (WP_015319467.1, 193 aa)
  3'-dephospho-CoA + ATP = ADP + CoA + H(+)
Not found in this genome: PanD (COG0853), PanC (COG0414), CoaA (COG1072), PanK (COG5146), CoaD (COG0669)
